Organism: Spirodela polyrhiza
Source: MapMan bin assignment (PLAZA 5.0)

Genes assigned to this bin (2):
- Spipo1G0120800
- Spipo2G0004300

MapMan bin: RNA biosynthesis > RNA polymerase II-dependent transcription > transcription elongation > SPT4-SPT5 transcription elongation complex > component SPT4
Identifier: 15.3.5.3.1
Parent bin: RNA biosynthesis > RNA polymerase II-dependent transcription > transcription elongation > SPT4-SPT5 transcription elongation complex
